EMBL GEMs Acinetobacter brisouii CIP 110357: Glycine and Serine Metabolism
Organism: Acinetobacter brisouii CIP 110357
8 reactions and 10 genes.
The model file names no subsystems; reactions are grouped by the subsystem or pathway that their identifiers have in BiGG, VMH, KEGG or MetaCyc, so a group may be only a fragment of its pathway.

1. Glycerate kinase (GLYCK2), EC 2.7.1.31
   ATP + (R)-Glycerate -> D-Glycerate 2-phosphate + ADP + H+  (cytosol)
   Genes: P255_RS07965 [WP_004900594_1]

2. Phosphoglycerate dehydrogenase (PGCD), EC 1.1.1.95
   3-Phospho-D-glycerate + NAD+ -> 3-Phosphohydroxypyruvate + H+ + NADH  (cytosol)
   Genes: serA [WP_004899162_1]

3. Phosphoserine transaminase (PSERT), EC 2.6.1.52
   3-Phosphohydroxypyruvate + L-Glutamate -> 2-Oxoglutarate + O-Phospho-L-serine  (cytosol)
   Genes: serC [WP_004900316_1]

4. Phosphoserine phosphatase (L-serine) (PSP_L), EC 3.1.3.3
   H2O + O-Phospho-L-serine -> Phosphate + L-Serine  (cytosol)
   Genes: P255_RS01295 [WP_004899256_1] or P255_RS05955 [WP_004901518_1] or serB [WP_004902816_1]

5. Glycine hydroxymethyltransferase, reversible (GHMT2r), EC 2.1.2.1
   L-Serine + 5,6,7,8-Tetrahydrofolate <-> Glycine + H2O + 5,10-Methylenetetrahydrofolate  (cytosol)
   Genes: glyA [WP_004903805_1]

6. Glycine C-acetyltransferase (GLYAT), EC 2.3.1.37
   Acetyl-CoA + Glycine <-> L-2-Amino-3-oxobutanoate + CoA  (cytosol)

7. L-serine deaminase (SERD_L), EC 4.3.1.19
   L-Serine -> Ammonium + Pyruvate  (cytosol)
   Genes: P255_RS06000 [WP_004901539_1] or WP_004905011.1

8. D-serine deaminase (SERD_D), EC 4.3.1.18
   D-Serine -> Ammonium + Pyruvate  (cytosol)
   Genes: P255_RS11470 [WP_004902416_1]